Protoheme biosynthesis in Arminella tubonensis

Class: Porphyrin-containing compound metabolism. Proteins placed by automatic annotation (unreviewed entries).

Sub-pathway: protoheme from protoporphyrin-IX
Step 1 of 1: protoporphyrin ferrochelatase (EC 4.98.1.1); coproporphyrin ferrochelatase (EC 4.99.1.9). Genes: hemH (CPY51_23500, A0A2W4CYF0)
  heme b + 2 H(+) = protoporphyrin IX + Fe(2+) [RHEA:22584]
  Fe-coproporphyrin III + 2 H(+) = coproporphyrin III + Fe(2+) [RHEA:49572]
